One subsystem of EMBL GEMs Micromonospora inyonensis DSM 46123, a genome-scale metabolic model of Micromonospora inyonensis DSM 46123: 10 reactions and 8 genes.
The model file names no subsystems; reactions are grouped by the subsystem or pathway that their identifiers have in BiGG, VMH, KEGG or MetaCyc, so a group may be only a fragment of its pathway.

1. Murein D,D-carboxypeptidase (murein5p3p) (periplasm), EC 3.4.16.4
   H2O + Two linked disacharide pentapeptide and tripeptide murein units (uncrosslinked, middle of chain) → D-Alanine + Two linked disacharide tetrapeptide and tripeptide murein units (uncrosslinked, middle of chain)  (periplasm)
   Genes: WP_091452908.1 or WP_091457818.1

2. Murein polymerizing transglycosylase
   2 Undecaprenyl-diphospho-N-acetylmuramoyl-(N-acetylglucosamine)-L-ala-D-glu-meso-2,6-diaminopimeloyl-D-ala-D-ala [cytosol] → 2 H+ [cytosol] + 2 Undecaprenyl diphosphate [cytosol] + Two linked disacharide pentapeptide murein units (uncrosslinked, middle of chain) [periplasm]
   Genes: WP_091453995.1 or WP_091458659.1 or WP_091459332.1 or WP_091459901.1 or (WP_091454036.1 and WP_091459332.1)

3. Murein crosslinking transpeptidase 1A:(A2pm->D-ala) (periplasm)
   Two linked disacharide pentapeptide murein units (uncrosslinked, middle of chain) → D-Alanine + Two disacharide linked murein units, pentapeptide crosslinked tetrapeptide (A2pm->D-ala) (middle of chain)  (periplasm)
   Genes: WP_091454258.1 or WP_091459332.1

4. Murein D,D-carboxypeptidase (murein5px4p) (periplasm), EC 3.4.16.4
   H2O + Two disacharide linked murein units, pentapeptide crosslinked tetrapeptide (A2pm->D-ala) (middle of chain) → D-Alanine + Two disacharide linked murein units, tetrapeptide corsslinked tetrapeptide (A2pm->D-ala) (middle of chain)  (periplasm)
   Genes: WP_091452908.1 or WP_091457818.1

5. Murein crosslinking transpeptidase 1B:(A2pm->A2pm) (periplasm)
   Two linked disacharide pentapeptide murein units (uncrosslinked, middle of chain) → D-Alanyl-D-alanine + Two disacharide linked murein units, pentapeptide corsslinked tripeptide (A2pm->A2pm) (middle of chain)  (periplasm)
   Genes: WP_091454258.1 or WP_091459332.1

6. Murein D,D-carboxypeptidase (murein5p5p) (periplasm), EC 3.4.16.4
   H2O + Two linked disacharide pentapeptide murein units (uncrosslinked, middle of chain) → D-Alanine + Two linked disacharide pentapeptide and tetrapeptide murein units (uncrosslinked, middle of chain)  (periplasm)
   Genes: WP_091452908.1 or WP_091457818.1

7. Murein D,D-carboxypeptidase (murein5p4p) (periplasm), EC 3.4.16.4
   H2O + Two linked disacharide pentapeptide and tetrapeptide murein units (uncrosslinked, middle of chain) → D-Alanine + Two linked disacharide tetrapeptide murein units (uncrosslinked, middle of chain)  (periplasm)
   Genes: WP_091452908.1 or WP_091457818.1

8. Murein polymerizing transglycosylase 2 (three linked units)
   Undecaprenyl-diphospho-N-acetylmuramoyl-(N-acetylglucosamine)-L-ala-D-glu-meso-2,6-diaminopimeloyl-D-ala-D-ala [cytosol] + Two linked disacharide pentapeptide murein units (uncrosslinked, middle of chain) [periplasm] → H+ [cytosol] + Undecaprenyl diphosphate [cytosol] + Three linked disacharide pentapeptide murein units (uncrosslinked, middle of chain) [periplasm]
   Genes: WP_091459332.1 or (WP_091454036.1 and WP_091459332.1)

9. Murein crosslinking transpeptidase 1A:(A2pm->D-ala) (periplasm)
   Three linked disacharide pentapeptide murein units (uncrosslinked, middle of chain) → 2 D-Alanine + Three disacharide linked murein units (pentapeptide crosslinked tetrapeptide (A2pm->D-ala) tetrapeptide corsslinked tetrapeptide (A2pm->D-ala)) (middle of chain)  (periplasm)
   Genes: WP_091454258.1 or WP_091459332.1

10. Murein D,D-carboxypeptidase (murein5px4px4p) (periplasm), EC 3.4.16.4
   H2O + Three disacharide linked murein units (pentapeptide crosslinked tetrapeptide (A2pm->D-ala) tetrapeptide corsslinked tetrapeptide (A2pm->D-ala)) (middle of chain) → D-Alanine + Three disacharide linked murein units (tetrapeptide crosslinked tetrapeptide (A2pm->D-ala) & tetrapeptide corsslinked tetrapeptide (A2pm->D-ala)) (middle of chain)  (periplasm)
   Genes: WP_091452908.1 or WP_091457818.1

Genes: WP_091454258.1, WP_091459332.1, WP_091452908.1, WP_091457818.1, WP_091453995.1, WP_091458659.1, WP_091459901.1, WP_091454036.1

Subsystem: Murein Biosynthesis